Protoheme biosynthesis in Paraburkholderia solisilvae

Class: Porphyrin-containing compound metabolism. Proteins placed by automatic annotation (unreviewed entries).

Sub-pathway: protoheme from protoporphyrin-IX
Step 1 of 1: protoporphyrin ferrochelatase (EC 4.98.1.1); coproporphyrin ferrochelatase (EC 4.99.1.9). Genes: hemH_1 (LMG29739_00780, A0A6J5D7U5), hemH_2 (LMG29739_05861, A0A6J5EVY4)
  heme b + 2 H(+) = protoporphyrin IX + Fe(2+) [RHEA:22584]
  Fe-coproporphyrin III + 2 H(+) = coproporphyrin III + Fe(2+) [RHEA:49572]

Not placed at a step:
Other members. Genes: LMG29739_02073 (A0A6J5DQ86)
